Coenzyme metabolism > pyridoxalphosphate biosynthesis > pyridoxal 5'-phosphate synthase complex > synthase component
Carpinus fangiana, MapMan bin assignment (PLAZA 5.0)

Identifier: 7.7.1.1
Parent bin: Coenzyme metabolism > pyridoxalphosphate biosynthesis > pyridoxal 5'-phosphate synthase complex

Genes assigned to this bin (3):
- Cfa002080
- Cfa011700
- Cfa024706
